# Circadian rhythm - fly - Propithecus coquereli (Coquerel's sifaka)
KEGG pathway pcoq04711
Organism: Propithecus coquereli (Coquerel's sifaka) (Eukaryotes > Animals > Mammals > Primates)
Derived from the reference map by orthology, which does not show that the pathway is active here.
Class: Organismal Systems > Environmental adaptation

Circadian rhythm is an internal biological clock, which enables to sustain an approximately 24-hour rhythm in the absence of environmental cues. In the fruit fly Drosophila melanogaster, seven genes that contribute to the central clock function are known: period (per), timeless (tim), Clock (Clk), cycle (cyc), vrille (vri), double-time (dbt), and shaggy (sgg). The core of the circadian clock consists of molecular feedback loops where per and tim gene products (PER and TIM proteins) eventually turn off their own transcription. The CLK/CYC heterodimer activates transcription of per and tim genes, while the PER and TIM repressor proteins accumulate in the cytoplasm. After nuclear entry of PER and TIM, transcription is inhibited by direct binding of the PER/TIM heterodimer to the CLK/CYC heterodimer. This shutoff lasts until the PER and TIM proteins are degraded allowing a new round of transcription to occur.

Interactions and regulation (reference wiring, genes placed by orthology):
  105805276 [CSNK1E] phosphorylates PER2.
  PER2 activates the complex of 105805276 [CSNK1E] + PER2.
  The complex of 105805276 [CSNK1E] + PER2 changes state to the complex of 105805276 [CSNK1E] + PER2.
  The complex of 105805276 [CSNK1E] + PER2 changes state to the complex of 105805276 [CSNK1E] + PER2.
  The complex of 105805276 [CSNK1E] + PER2 inhibits the complex of BMAL1 + CLOCK.
  The complex of BMAL1 + CLOCK induces expression of PER2 and HLF.
  HLF induces expression of CLOCK and BMAL1.
  The complex of LSM12 + ATXN2L/ATXN2 indirectly activates PER2.

Genes:
  CLOCK (105807668): LOW QUALITY PROTEIN: circadian locomoter output cycles protein kaput [K02223; EC 2.3.1.48]
  BMAL1 (105818405): aryl hydrocarbon receptor nuclear translocator-like protein 1 [K02296]
  PER2 (105813986): period circadian protein homolog 2 isoform X1 [K02633]
  GSK3B (105806400): glycogen synthase kinase-3 beta [K03083; EC 2.7.11.26]
  105805276: casein kinase I isoform delta-A isoform X1 [K08960; EC 2.7.11.1]
  HLF (105827502): hepatic leukemia factor isoform X1 [K09057]
  ATXN2L (105805979): ataxin-2-like protein isoform X1 [K23625]
  ATXN2 (105825624): ataxin-2 [K23625]
  LSM12 (105822139): protein LSM12 [K23643]
